Coenzyme metabolism > prenylquinone biosynthesis > ubiquinone biosynthesis
Lactuca sativa, MapMan bin assignment (PLAZA 5.0)

Identifier: 7.8.3
Parent bin: Coenzyme metabolism > prenylquinone biosynthesis
Child terms with annotated genes: Coenzyme metabolism > prenylquinone biosynthesis > ubiquinone biosynthesis > 4-hydroxybenzoate:polyprenyl diphosphate transferase (COQ2) (1); Coenzyme metabolism > prenylquinone biosynthesis > ubiquinone biosynthesis > hexaprenyldihydroxybenzoate O-methyltransferase (COQ3) (1); Coenzyme metabolism > prenylquinone biosynthesis > ubiquinone biosynthesis > C-methyltransferase (COQ5) (1); Coenzyme metabolism > prenylquinone biosynthesis > ubiquinone biosynthesis > hydroxylase (COQ6) (1)

Coenzyme metabolism > prenylquinone biosynthesis > ubiquinone biosynthesis > 4-hydroxybenzoate:polyprenyl diphosphate transferase (COQ2) (1):
Lsat_1_v5_gn_6_17921

Coenzyme metabolism > prenylquinone biosynthesis > ubiquinone biosynthesis > hexaprenyldihydroxybenzoate O-methyltransferase (COQ3) (1):
Lsat_1_v5_gn_8_31981

Coenzyme metabolism > prenylquinone biosynthesis > ubiquinone biosynthesis > C-methyltransferase (COQ5) (1):
Lsat_1_v5_gn_8_69561

Coenzyme metabolism > prenylquinone biosynthesis > ubiquinone biosynthesis > hydroxylase (COQ6) (1):
Lsat_1_v5_gn_2_43080
